Glutathione biosynthesis in Luteibacter rhizovicinus DSM 16549

Class: Sulfur metabolism. Proteins placed by automatic annotation (unreviewed entries).

Sub-pathway: glutathione from L-cysteine and L-glutamate
Step 2 of 2: glutathione synthase (EC 6.3.2.3). Genes: gshB (BJI69_01765, A0A0G9HFB3)
  gamma-L-glutamyl-L-cysteine + glycine + ATP = glutathione + ADP + phosphate + H(+) [RHEA:13557]
